Glycolysis / Gluconeogenesis in Arenimonas donghaensis DSM 18148 HO3 R19
Subsystem of EMBL GEMs Arenimonas donghaensis DSM 18148 HO3 R19, a genome-scale metabolic model of Arenimonas donghaensis DSM 18148 HO3 R19. It holds 15 reactions and 18 genes.
The model file names no subsystems; reactions are grouped by the subsystem or pathway that their identifiers have in BiGG, VMH, KEGG or MetaCyc, so a group may be only a fragment of its pathway.

1. Enolase, EC 4.2.1.11
   D-Glycerate 2-phosphate <-> H2O + Phosphoenolpyruvate  (cytosol)
   Genes: WP_034223238.1

2. Pyruvate kinase, EC 2.7.1.40
   ADP + H+ + Phosphoenolpyruvate -> ATP + Pyruvate  (cytosol)
   Genes: WP_034225337.1 or WP_084695869.1

3. Phosphoenolpyruvate synthase, EC 2.7.9.2
   ATP + H2O + Pyruvate -> AMP + 2 H+ + Phosphoenolpyruvate + Phosphate  (cytosol)
   Genes: WP_034220186.1

4. PEPCK re, EC 4.1.1.32
   GTP + Oxaloacetate -> CO2 + GDP + Phosphoenolpyruvate  (cytosol)
   Genes: WP_034222653.1

5. Glucose-6-phosphate isomerase, EC 5.3.1.9
   D-Glucose 6-phosphate <-> D-Fructose 6-phosphate  (cytosol)
   Genes: WP_034220917.1

6. Phosphofructokinase, EC 2.7.1.11
   ATP + D-Fructose 6-phosphate -> ADP + D-Fructose 1,6-bisphosphate + H+  (cytosol)
   Genes: WP_034221294.1

7. Fructose-bisphosphatase, EC 3.1.3.11
   D-Fructose 1,6-bisphosphate + H2O -> D-Fructose 6-phosphate + Phosphate  (cytosol)
   Genes: WP_034224118.1

8. Phosphoglycerate mutase, EC 5.4.2.12
   D-Glycerate 2-phosphate <-> 3-Phospho-D-glycerate  (cytosol)
   Genes: WP_034220425.1 or WP_034220831.1 or WP_034223044.1 or WP_034224876.1

9. Phosphoglycerate kinase, EC 2.7.2.3
   3-Phospho-D-glycerate + ATP <-> 3-Phospho-D-glyceroyl phosphate + ADP  (cytosol)
   Genes: WP_034225355.1

10. Glyceraldehyde-3-phosphate dehydrogenase, EC 1.2.1.59
   Glyceraldehyde 3-phosphate + NAD+ + Phosphate <-> 3-Phospho-D-glyceroyl phosphate + H+ + NADH  (cytosol)
   Genes: WP_034225360.1 or WP_034225925.1

11. Glyceraldehyde-3-phosphate dehydrogenase (NAD(P)+) (phosphorylating), EC 1.2.1.59
   3-Phospho-D-glyceroyl phosphate + H+ + NADPH -> Glyceraldehyde 3-phosphate + NADP+ + Phosphate  (cytosol)
   Genes: WP_034225925.1

12. Triose-phosphate isomerase, EC 5.3.1.1
   Dihydroxyacetone phosphate <-> Glyceraldehyde 3-phosphate  (cytosol)
   Genes: WP_034223895.1

13. Glycogen phosphorylase
   Glycogen + Phosphate -> D-Glucose 1-phosphate  (cytosol)

14. Glucose-1-phosphate adenylyltransferase, EC 2.7.7.27
   ATP + D-Glucose 1-phosphate + H+ -> ADPglucose + Diphosphate  (cytosol)
   Genes: WP_034220339.1

15. Glycogen synthase (ADPGlc), EC 2.4.1.21
   ADPglucose -> ADP + Glycogen + H+  (cytosol)
   Genes: WP_034221250.1

Genes: WP_034223238.1, WP_034224118.1, WP_034225360.1, WP_034225925.1, WP_034221250.1, WP_034220339.1, WP_034222653.1, WP_034221294.1, WP_034220917.1, WP_034225355.1, WP_034220425.1, WP_034220831.1, WP_034223044.1, WP_034224876.1, WP_034220186.1, WP_034225337.1, WP_084695869.1, WP_034223895.1